Organism: Oryza nivara
Source: PlantRegMap
Method: promoter scan with the factor's binding motif, no further support

Genes with the motif in their promoter (758):
ONIVA11G13180, EPlONIG00000001013, ONIVA01G04580, ONIVA07G25300, ONIVA08G15990, ONIVA12G01000, ONIVA08G09100, ONIVA08G13300, ONIVA05G15720, ONIVA02G09870, ONIVA11G14380, ONIVA02G38430, ONIVA02G19650, ONIVA02G25960, ONIVA06G02760, ONIVA09G17610, EPlONIG00000001943, ONIVA04G24790, ONIVA06G21620, ONIVA10G12520, ONIVA01G08780, ONIVA07G25900, ONIVA10G08600, ONIVA07G23410, ONIVA02G35980,
ONIVA03G33490, ONIVA09G15520, ONIVA07G08170, ONIVA11G06810, ONIVA07G22590, ONIVA12G16970, ONIVA02G01160, ONIVA06G04720, ONIVA05G08320, ONIVA08G05590, ONIVA04G01030, ONIVA07G04390, ONIVA02G39550, ONIVA06G02240, ONIVA09G13120, ONIVA02G10540, ONIVA05G25920, ONIVA10G00930, ONIVA07G16600, ONIVA07G05860, ONIVA07G07630, ONIVA04G10160, ONIVA03G29620, ONIVA02G04500, ONIVA03G41040,
ONIVA04G10340, ONIVA05G25150, ONIVA08G22510, ONIVA09G04610, ONIVA11G16170, ONIVA07G17490, ONIVA11G08260, ONIVA06G05830, ONIVA06G12890, ONIVA04G19620, ONIVA09G05940, ONIVA03G24310, ONIVA05G27630, ONIVA01G43120, ONIVA01G45450, ONIVA11G05860, ONIVA01G49030, ONIVA03G05860, ONIVA12G08110, ONIVA10G19430, ONIVA09G19130, ONIVA11G19860, ONIVA09G05870, ONIVA02G03320, ONIVA07G09470,
ONIVA10G18930, ONIVA01G35040, ONIVA01G50100, ONIVA04G18280, ONIVA02G35480, ONIVA06G23660, ONIVA03G34830, ONIVA06G02220, ONIVA12G02510, ONIVA08G26660, ONIVA07G13740, ONIVA01G35880, ONIVA04G29570, ONIVA06G18150, ONIVA05G29680, ONIVA05G10180, ONIVA05G01070, ONIVA05G20710, ONIVA02G15380, ONIVA01G00350, ONIVA06G26900, ONIVA01G10030, ONIVA06G12810, ONIVA05G29310, ONIVA02G00700,
ONIVA01G50310, ONIVA10G03700, ONIVA04G18360, ONIVA02G25580, ONIVA10G09200, ONIVA01G11480, ONIVA11G15000, ONIVA09G14720, ONIVA07G03210, ONIVA09G03690, ONIVA04G25800, ONIVA10G05880, ONIVA03G37920, ONIVA07G14370, ONIVA07G14570, ONIVA04G15670, ONIVA02G33810, ONIVA05G18610, ONIVA08G14830, ONIVA06G27250, ONIVA03G36100, ONIVA11G16000, ONIVA01G29980, ONIVA04G28050, ONIVA05G20730,
ONIVA11G20460, ONIVA03G30780, ONIVA01G11310, ONIVA02G09880, ONIVA03G38260, ONIVA10G01600, ONIVA06G15260, ONIVA02G37930, ONIVA09G14300, ONIVA07G09720, ONIVA04G01220, ONIVA09G03190, ONIVA08G26150, ONIVA03G43660, ONIVA11G15530, ONIVA03G33810, ONIVA06G02830, ONIVA09G06810, ONIVA07G18790, ONIVA09G13370, ONIVA04G09370, ONIVA02G31270, ONIVA01G20980, ONIVA01G46600, ONIVA11G23070,
ONIVA02G35750, ONIVA11G20130, ONIVA05G27070, ONIVA03G23970, ONIVA08G23740, ONIVA01G42110, ONIVA05G28700, ONIVA01G22270, ONIVA08G13560, ONIVA07G01770, ONIVA04G23090, ONIVA01G08440, ONIVA06G10100, ONIVA09G15360, ONIVA11G05170, ONIVA08G16650, ONIVA03G29570, ONIVA03G04980, ONIVA05G21840, ONIVA07G20650, ONIVA11G08950, ONIVA02G00660, ONIVA06G31120, ONIVA02G08310, ONIVA09G18910,
ONIVA11G21890, ONIVA02G12610, ONIVA04G14750, ONIVA06G12150, ONIVA04G22280, ONIVA08G20410, ONIVA09G16810, ONIVA06G02700, ONIVA05G07730, ONIVA01G07840, ONIVA02G36410, ONIVA08G00290, ONIVA08G00370, ONIVA08G26940, ONIVA06G03670, ONIVA11G03220, ONIVA09G07400, ONIVA12G03280, ONIVA11G00700, ONIVA07G23980, ONIVA08G13590, ONIVA01G22890, ONIVA01G29910, ONIVA01G17270, ONIVA07G27080,
ONIVA02G40500, ONIVA11G13110, ONIVA01G46160, ONIVA11G02160, ONIVA02G31260, ONIVA11G22610, ONIVA09G03680, ONIVA06G21850, ONIVA02G39660, ONIVA02G37340, ONIVA07G03750, ONIVA08G03840, ONIVA05G25220, ONIVA08G13960, ONIVA03G28730, ONIVA04G09230, ONIVA08G15880, ONIVA08G05600, ONIVA06G28920, ONIVA09G02320, ONIVA01G31220, ONIVA05G10470, ONIVA02G12840, ONIVA03G05770, ONIVA01G36530,
ONIVA12G17250, ONIVA05G08200, ONIVA06G22540, ONIVA07G07530, ONIVA03G31390, ONIVA06G19310, ONIVA09G12710, ONIVA01G14640, ONIVA10G14790, ONIVA04G02610, ONIVA01G41820, ONIVA02G37040, ONIVA05G25230, ONIVA08G05760, ONIVA04G18860, ONIVA10G01700, ONIVA03G34910, ONIVA01G17390, ONIVA02G26590, ONIVA03G02050, ONIVA04G20610, ONIVA10G07580, ONIVA07G22910, ONIVA10G12690, ONIVA04G24880,
ONIVA02G39930, ONIVA08G24970, ONIVA03G25480, ONIVA02G28530, ONIVA12G13500, ONIVA05G27060, ONIVA06G11690, ONIVA08G17500, ONIVA04G09960, ONIVA06G00660, ONIVA03G28550, ONIVA12G16160, ONIVA01G07130, ONIVA08G17090, ONIVA07G10750, ONIVA02G11740, ONIVA10G03150, ONIVA07G23140, ONIVA05G05810, ONIVA11G19050, ONIVA06G08870, ONIVA07G05540, ONIVA04G08910, ONIVA04G03220, ONIVA09G04070,
ONIVA02G26090, ONIVA01G33290, ONIVA02G08780, ONIVA08G15510, ONIVA03G14620, ONIVA09G04100, ONIVA05G22120, ONIVA02G29000, ONIVA03G39820, ONIVA03G04030, ONIVA01G19970, ONIVA10G03680, ONIVA02G40800, ONIVA03G29590, ONIVA03G16910, ONIVA06G30170, ONIVA11G03810, ONIVA02G27770, ONIVA03G00640, ONIVA03G06190, ONIVA07G04290, ONIVA12G07270, ONIVA04G28390, ONIVA04G16030, ONIVA02G31760,
ONIVA03G23910, ONIVA07G24470, ONIVA03G00960, ONIVA05G06110, ONIVA01G16870, ONIVA05G20120, ONIVA04G07060, ONIVA07G05410, ONIVA08G21190, ONIVA08G26840, ONIVA03G00680, ONIVA01G29890, ONIVA11G00810, ONIVA03G14080, ONIVA03G36770, ONIVA08G25210, ONIVA01G48070, ONIVA03G40900, ONIVA09G18900, ONIVA06G07240, ONIVA03G20600, ONIVA08G07030, ONIVA02G34800, ONIVA06G27310, ONIVA04G03420,
ONIVA06G27170, ONIVA11G18480, ONIVA02G37630, EPlONIG00000001598, ONIVA08G25390, ONIVA11G13020, ONIVA06G26240, ONIVA08G26090, ONIVA06G25210, ONIVA06G14340, ONIVA04G11240, ONIVA04G05330, ONIVA03G43710, ONIVA05G10120, ONIVA05G20290, ONIVA10G21450, ONIVA02G30000, ONIVA04G06520, ONIVA05G19260, ONIVA08G16000, ONIVA03G32220, ONIVA08G03850, ONIVA02G01370, ONIVA08G09510, ONIVA10G09550,
ONIVA09G07570, ONIVA04G15770, ONIVA02G10740, ONIVA02G10020, ONIVA03G17350, ONIVA06G23090, ONIVA05G27310, ONIVA08G03370, ONIVA05G07090, ONIVA03G21080, ONIVA02G02730, ONIVA09G16430, ONIVA02G02150, ONIVA02G07870, ONIVA01G11800, ONIVA09G13870, ONIVA03G21510, ONIVA03G01850, EPlONIG00000001727, ONIVA07G05110, ONIVA11G02290, ONIVA01G30290, ONIVA07G19330, ONIVA01G48880, ONIVA08G09120,
ONIVA05G15310, ONIVA09G17600, ONIVA02G12710, EPlONIG00000000555, ONIVA08G02810, ONIVA06G04110, ONIVA04G00360, ONIVA06G07080, ONIVA03G34940, ONIVA03G30390, ONIVA01G12750, ONIVA05G17250, ONIVA01G36450, ONIVA12G14490, ONIVA03G01200, ONIVA06G03560, ONIVA06G00620, ONIVA11G05200, ONIVA01G34430, ONIVA05G02050, ONIVA08G20630, ONIVA11G13600, ONIVA03G17220, ONIVA08G15930, ONIVA06G25680,
ONIVA01G40740, ONIVA01G09790, ONIVA11G10120, ONIVA02G17970, ONIVA02G18440, ONIVA04G04650, ONIVA01G26040, EPlONIG00000000631, ONIVA04G07530, ONIVA02G30290, ONIVA02G34030, ONIVA02G14120, ONIVA09G08590, ONIVA01G10890, ONIVA05G23000, ONIVA04G22810, ONIVA02G35730, ONIVA01G25940, ONIVA02G39770, ONIVA01G06930, ONIVA12G03440, ONIVA02G26610, ONIVA03G03210, ONIVA01G11650, ONIVA01G21200,
ONIVA09G10520, ONIVA10G10420, ONIVA03G35770, ONIVA11G16100, ONIVA02G27230, ONIVA08G11430, ONIVA05G00770, ONIVA03G16740, ONIVA10G19690, ONIVA11G18520, ONIVA09G09360, ONIVA08G06800, ONIVA10G06710, ONIVA01G12150, EPlONIG00000001541, ONIVA05G02820, ONIVA03G18440, ONIVA06G00050, ONIVA05G00180, ONIVA05G29570, ONIVA11G06840, ONIVA04G00280, ONIVA02G26330, ONIVA12G00880, ONIVA05G13950,
ONIVA07G10910, ONIVA01G34100, ONIVA09G11950, ONIVA03G10700, ONIVA06G23550, ONIVA04G15760, ONIVA02G35850, ONIVA06G12010, ONIVA10G21580, ONIVA10G17960, ONIVA02G27600, ONIVA08G15940, ONIVA06G11150, ONIVA03G37320, ONIVA01G44650, ONIVA08G09780, ONIVA01G41290, ONIVA07G26680, ONIVA03G02110, ONIVA07G07100, ONIVA05G24630, ONIVA01G23580, ONIVA01G46010, ONIVA07G03730, ONIVA07G20660,
ONIVA05G01010, ONIVA02G29710, ONIVA01G36310, ONIVA02G30600, ONIVA11G11120, ONIVA08G24050, ONIVA07G26770, ONIVA07G16370, ONIVA04G08930, ONIVA03G41730, ONIVA03G12730, ONIVA07G04000, ONIVA06G03680, ONIVA03G32780, EPlONIG00000000858, ONIVA03G43150, ONIVA11G14550, ONIVA01G06800, ONIVA01G35260, EPlONIG00000000653, ONIVA05G06890, ONIVA07G25560, ONIVA01G49060, ONIVA08G20660, ONIVA06G08800,
ONIVA04G09140, ONIVA07G23010, ONIVA06G07170, ONIVA03G14380, ONIVA11G07840, ONIVA08G15890, ONIVA05G05720, ONIVA06G12770, ONIVA06G29180, ONIVA07G23640, ONIVA03G03130, ONIVA03G29830, ONIVA01G01610, ONIVA06G01510, ONIVA08G21710, ONIVA08G02360, ONIVA03G26720, ONIVA06G05200, ONIVA10G17660, ONIVA08G23920, ONIVA01G10040, ONIVA03G13010, ONIVA04G28930, ONIVA03G00980, ONIVA11G05870,
ONIVA03G10890, ONIVA12G03070, ONIVA03G08650, ONIVA04G21320, ONIVA04G28040, ONIVA03G02150, ONIVA07G07390, ONIVA07G06730, ONIVA07G27190, ONIVA02G08190, ONIVA08G24590, ONIVA04G26760, ONIVA08G18220, ONIVA01G14040, ONIVA02G22630, ONIVA01G42190, ONIVA06G20980, ONIVA03G04470, ONIVA06G22050, ONIVA02G24990, ONIVA05G02470, ONIVA03G10500, ONIVA02G40600, ONIVA05G14580, ONIVA01G37420,
ONIVA08G21200, ONIVA02G36460, ONIVA08G03310, ONIVA04G10290, ONIVA02G00520, ONIVA11G08060, ONIVA07G04270, ONIVA04G06640, ONIVA05G00750, ONIVA05G27870, ONIVA03G10390, ONIVA06G28660, ONIVA08G07450, EPlONIG00000001251, ONIVA08G24520, ONIVA08G19210, ONIVA05G25240, ONIVA11G16450, ONIVA03G18630, ONIVA07G05610, EPlONIG00000000189, ONIVA10G16200, ONIVA03G35500, ONIVA08G04820, ONIVA04G16550,
ONIVA02G17090, ONIVA09G15930, ONIVA08G06570, ONIVA06G08380, ONIVA02G06490, ONIVA11G02330, ONIVA10G10730, ONIVA02G41110, ONIVA01G21310, ONIVA11G21990, ONIVA01G11460, ONIVA08G23420, ONIVA11G04410, ONIVA08G03010, ONIVA07G10670, EPlONIG00000001012, ONIVA01G41020, ONIVA02G23780, ONIVA01G46050, ONIVA03G29760, ONIVA06G07250, ONIVA01G02620, ONIVA10G12740, ONIVA06G09140, ONIVA12G17960,
ONIVA09G05170, ONIVA06G16120, ONIVA05G01270, ONIVA10G04010, ONIVA06G08350, ONIVA02G16600, ONIVA04G24950, ONIVA03G06660, ONIVA12G13900, ONIVA05G27410, ONIVA01G05920, ONIVA02G37030, ONIVA12G05380, ONIVA11G17190, ONIVA01G06860, ONIVA07G03740, ONIVA03G40710, ONIVA03G40330, ONIVA02G26220, ONIVA07G23520, ONIVA01G11970, EPlONIG00000001884, ONIVA05G20140, ONIVA02G20460, ONIVA01G06210,
ONIVA06G13950, ONIVA07G11130, ONIVA03G05030, ONIVA12G02780, ONIVA07G19340, ONIVA03G17380, ONIVA09G12150, ONIVA11G05790, ONIVA03G29920, ONIVA06G13890, ONIVA07G14560, ONIVA05G00250, ONIVA01G43990, ONIVA03G38100, ONIVA05G03120, ONIVA07G18200, ONIVA07G07160, EPlONIG00000000650, ONIVA09G04980, ONIVA05G10800, ONIVA08G11660, ONIVA02G00030, ONIVA08G13820, ONIVA03G15170, ONIVA02G03020,
ONIVA06G02940, ONIVA02G10230, ONIVA04G03010, ONIVA03G01190, ONIVA10G11220, ONIVA02G18250, ONIVA07G10020, ONIVA12G15540, ONIVA11G01320, ONIVA10G09370, ONIVA07G04420, ONIVA02G31850, ONIVA03G02380, ONIVA01G40260, ONIVA08G14100, ONIVA06G13510, ONIVA12G14890, ONIVA09G18720, ONIVA05G26430, ONIVA07G04330, ONIVA07G11390, ONIVA08G18250, ONIVA11G17260, ONIVA09G07160, ONIVA04G08300,
ONIVA07G27200, ONIVA11G02140, ONIVA01G09630, ONIVA08G26160, ONIVA12G14580, ONIVA04G08220, ONIVA04G08280, ONIVA05G06510, ONIVA07G14380, ONIVA12G16170, ONIVA08G16780, ONIVA05G26330, ONIVA01G14510, ONIVA01G27070, ONIVA11G04980, ONIVA07G06870, ONIVA12G14900, ONIVA02G01630, ONIVA08G13070, ONIVA10G03850, ONIVA11G21880, ONIVA01G13190, ONIVA01G40660, ONIVA09G14810, ONIVA03G38630,
ONIVA08G24540, ONIVA02G19100, ONIVA01G38010, ONIVA03G25510, ONIVA01G08790, ONIVA08G16090, ONIVA11G21150, ONIVA05G17350, ONIVA03G40890, ONIVA11G22810, ONIVA07G18970, ONIVA03G43280, ONIVA03G33550, ONIVA10G06740, ONIVA12G05270, ONIVA03G06170, ONIVA03G39680, ONIVA04G03600, ONIVA12G16770, ONIVA01G24720, ONIVA07G20720, ONIVA07G00420, ONIVA12G02250, ONIVA02G20550, ONIVA01G46060,
ONIVA03G12960, ONIVA04G14320, ONIVA07G16480, ONIVA08G24600, ONIVA06G24990, ONIVA02G08830, ONIVA07G04890, ONIVA01G48530, ONIVA05G09880, ONIVA03G25010, ONIVA03G03390, ONIVA09G18150, ONIVA01G25000, ONIVA02G18460, ONIVA12G02670, ONIVA05G27120, ONIVA03G13420, ONIVA02G31930, ONIVA12G17650, ONIVA10G05500, ONIVA01G42040, ONIVA04G07050, ONIVA01G50790, ONIVA01G21120, ONIVA01G41190,
ONIVA01G42360, ONIVA01G40710, ONIVA02G01880, ONIVA12G12720, ONIVA06G11450, ONIVA12G03470, ONIVA03G41950, ONIVA03G40620

Regulon: ONIVA10G09550 targets
